A KEGG organism pathway
Organism: Erwinia persicina (Prokaryotes > Bacteria > Enterobacteria > Erwinia)
The steps and any description are KEGG's general ones. This genome's genes are matched to them by orthology.

Genes
* CI789_20575: preprotein translocase subunit SecY [K03076]
* CI789_17375: preprotein translocase subunit SecE [K03073]
* CI789_21150: preprotein translocase subunit SecG [K03075]
* secD (CI789_13665): protein translocase subunit SecD [K03072]
* secF (CI789_13660): protein translocase subunit SecF [K03074]
* CI789_13670: preprotein translocase subunit YajC [K03210]
* CI789_18810: membrane protein insertase YidC [K03217]
* CI789_14845: preprotein translocase subunit SecA [K03070; EC 7.4.2.8]
* CI789_18165: protein-export chaperone SecB [K03071]
* CI789_14850: secA regulator SecM [K13301]
* CI789_00890: signal recognition particle protein [K03106; EC 3.6.5.4]
* ffs (CI789_13405): signal recognition particle sRNA small type [K01983]
* CI789_19925: signal recognition particle-docking protein FtsY [K03110]
* CI789_17505: twin-arginine translocase TatA/TatE family subunit [K03116]
* tatB (CI789_17500): twin-arginine translocase subunit TatB [K03117]
* tatC (CI789_17495): twin-arginine translocase subunit TatC [K03118]
* CI789_12665: twin-arginine translocase subunit TatA [K03425]
* CI789_01285: signal peptidase I [K03100; EC 3.4.21.89]
* CI789_15105: lipoprotein signal peptidase [K03101; EC 3.4.23.36]

The pathway described above: Protein export - Erwinia persicina
KEGG pathway epe03060
Class: Genetic Information Processing > Folding, sorting and degradation
